Dimethylallyl diphosphate biosynthesis in Pseudomonas moraviensis

Class: Isoprenoid biosynthesis. Proteins placed by automatic annotation (unreviewed entries).

Sub-pathway: dimethylallyl diphosphate from (2E)-4-hydroxy-3-methylbutenyl diphosphate
Step 1 of 1: 4-hydroxy-3-methylbut-2-enyl diphosphate reductase (EC 1.17.7.4). Genes: ispH (CKQ80_18415, A0A2A2PNE7)
  dimethylallyl diphosphate + 2 oxidized [2Fe-2S]-[ferredoxin] + H2O = (2E)-4-hydroxy-3-methylbut-2-enyl diphosphate + 2 reduced [2Fe-2S]-[ferredoxin] + 2 H(+) [RHEA:24825]
  isopentenyl diphosphate + 2 oxidized [2Fe-2S]-[ferredoxin] + H2O = (2E)-4-hydroxy-3-methylbut-2-enyl diphosphate + 2 reduced [2Fe-2S]-[ferredoxin] + 2 H(+) [RHEA:24488]

Sub-pathway: dimethylallyl diphosphate from isopentenyl diphosphate
Step 1 of 1: isopentenyl-diphosphate Delta-isomerase (EC 5.3.3.2). Genes: idi (CKQ80_04085, A0A2A2PFX6)
  isopentenyl diphosphate = dimethylallyl diphosphate [RHEA:23284]
